DNA replication in Brevundimonas mediterranea

Class: Genetic information processing. Proteins placed by automatic annotation (unreviewed entries).

Member: ribonucleoside-diphosphate reductase (EC 1.17.4.1). Genes: nrdZ_2 (BREV_BREV_01393, A0A7Z8Y2K4), nrdB (BREV_BREV_01412, A0A7Z8Y378)
  a 2'-deoxyribonucleoside 5'-diphosphate + [thioredoxin]-disulfide + H2O = a ribonucleoside 5'-diphosphate + [thioredoxin]-dithiol [RHEA:23252]
